Clusters of the STRING functional association network
Organism: Anopheles epiroticus

Regulation of I-kappaB kinase/NF-kappaB signaling, and NOD1/2 Signaling Pathway: A0A182P6L5 (Protein kinase domain-containing protein); A0A182P6M1 (PPM-type phosphatase domain-containing protein); A0A182P6N4 (TOLL pathway signalling Ser/Thr kinase); A0A182PB33 (Protein kinase domain-containing protein); A0A182PFZ4 (Uncharacterized protein); A0A182PKL6 (Uncharacterized protein); A0A182PR09 (TRAF-type domain-containing protein); A0A182PS89 (RanBP2-type domain-containing protein); A0A182PV73 (CCHC NOA-type domain-containing protein); A0A2C9GVN7 (Protein kinase domain-containing protein)
Activated TAK1 mediates p38 MAPK activation: A0A182P6L5 (Protein kinase domain-containing protein); A0A182P6M1 (PPM-type phosphatase domain-containing protein); A0A182PKL6 (Uncharacterized protein); A0A182PS89 (RanBP2-type domain-containing protein); A0A182PV73 (CCHC NOA-type domain-containing protein)
Mixed, incl. Mind bomb, SH3 repeat domain, and Ubiquilin: A0A182NZD2 (Uncharacterized protein); A0A182P9P7 (Uncharacterized protein); A0A182PA57 (Ubiquitin-like domain-containing protein); A0A182PAN4 (USP domain-containing protein); A0A182PCA1 (Uncharacterized protein); A0A182PD63 (Uncharacterized protein); A0A182PSC3 (Uncharacterized protein)
LUBAC complex, and Protein deubiquitination involved in ubiquitin-dependent protein catabolic process: A0A182P2N9 (Uncharacterized protein); A0A182P8E0 (Thioredoxin-like_fold domain-containing protein); A0A182PAN2 (Uncharacterized protein); A0A182PBV0 (Uncharacterized protein); A0A182PJP2 (RING-type domain-containing protein); A0A182PLU3 (DH domain-containing protein)
p38MAPK cascade, and Sensitization: A0A182P1K4 (Mitogen-activated protein kinase); A0A182P4N3 (PPM-type phosphatase domain-containing protein); A0A182PAW3 (Tyrosine-protein kinase); A0A182PC15 (Protein kinase domain-containing protein); A0A182PNP5 (Protein kinase domain-containing protein)
JUN kinase activity, and JUN kinase kinase activity: A0A182P2U8 (WD_REPEATS_REGION domain-containing protein); A0A182P3M9 (Protein kinase domain-containing protein); A0A182P7F1 (Mitogen-activated protein kinase); A0A182P7F2 (Mitogen-activated protein kinase); A0A182PCV7 (Protein kinase domain-containing protein); A0A182PKE0 (Protein kinase domain-containing protein)
Mixed, incl. Transmembrane receptor protein serine/threonine kinase signaling pathway, and Negative regulation of sodium ion transmembrane transport: A0A182P1P9 (Uncharacterized protein); A0A182P357 (Uncharacterized protein); A0A182P423 (USP domain-containing protein); A0A182P446 (FYVE-type domain-containing protein); A0A182P479 (RING-type domain-containing protein); A0A182P4F4 (Receptor protein serine/threonine kinase); A0A182P4M1 (Mothers against decapentaplegic homolog); A0A182P4P1 (Uncharacterized protein); A0A182P4R0 (TGF_BETA_2 domain-containing protein); A0A182P637 (Mothers against decapentaplegic homolog); A0A182P6G2 (Mothers against decapentaplegic homolog); A0A182P6G3 (MH1 domain-containing protein); A0A182P6U7 (Receptor protein serine/threonine kinase); A0A182P841 (HECT domain-containing protein); A0A182P842 (Uncharacterized protein); A0A182P9D6 (DOMON domain-containing protein); A0A182P9I3 (Receptor protein serine/threonine kinase); A0A182PA25 (P53 domain-containing protein); A0A182PBN1 (Ubiquitin carboxyl-terminal hydrolase); A0A182PCM2 (Receptor protein serine/threonine kinase); A0A182PCM3 (Uncharacterized protein); A0A182PDF9 (Uncharacterized protein); A0A182PEP0 (Uncharacterized protein); A0A182PG96 (TGF_BETA_2 domain-containing protein); A0A182PHF9 (Serine/threonine-protein kinase receptor); A0A182PJQ5 (c-SKI_SMAD_bind domain-containing protein); A0A182PM73 (Uncharacterized protein); A0A182PSN2 (Uncharacterized protein); A0A182PSN3 (SH2 domain-containing protein); A0A182PSX1 (Uncharacterized protein)
Transmembrane receptor protein serine/threonine kinase signaling pathway, and Signaling by BMP: A0A182P357 (Uncharacterized protein); A0A182P446 (FYVE-type domain-containing protein); A0A182P4F4 (Receptor protein serine/threonine kinase); A0A182P4M1 (Mothers against decapentaplegic homolog); A0A182P4R0 (TGF_BETA_2 domain-containing protein); A0A182P637 (Mothers against decapentaplegic homolog); A0A182P6G2 (Mothers against decapentaplegic homolog); A0A182P6G3 (MH1 domain-containing protein); A0A182P6U7 (Receptor protein serine/threonine kinase); A0A182P9D6 (DOMON domain-containing protein); A0A182P9I3 (Receptor protein serine/threonine kinase); A0A182PCM2 (Receptor protein serine/threonine kinase); A0A182PCM3 (Uncharacterized protein); A0A182PG96 (TGF_BETA_2 domain-containing protein); A0A182PHF9 (Serine/threonine-protein kinase receptor); A0A182PJQ5 (c-SKI_SMAD_bind domain-containing protein)
I-SMAD binding, and Activin receptor complex: A0A182P357 (Uncharacterized protein); A0A182P4F4 (Receptor protein serine/threonine kinase); A0A182P4M1 (Mothers against decapentaplegic homolog); A0A182P4R0 (TGF_BETA_2 domain-containing protein); A0A182P637 (Mothers against decapentaplegic homolog); A0A182P6G2 (Mothers against decapentaplegic homolog); A0A182P6G3 (MH1 domain-containing protein); A0A182P9I3 (Receptor protein serine/threonine kinase); A0A182PCM2 (Receptor protein serine/threonine kinase); A0A182PHF9 (Serine/threonine-protein kinase receptor); A0A182PJQ5 (c-SKI_SMAD_bind domain-containing protein)
Dwarfin, and GS motif: A0A182P357 (Uncharacterized protein); A0A182P637 (Mothers against decapentaplegic homolog); A0A182P6G2 (Mothers against decapentaplegic homolog); A0A182P6G3 (MH1 domain-containing protein); A0A182PCM2 (Receptor protein serine/threonine kinase); A0A182PJQ5 (c-SKI_SMAD_bind domain-containing protein)
Transforming growth factor beta receptor activity, and Endodermal cell differentiation: A0A182P4F4 (Receptor protein serine/threonine kinase); A0A182P4M1 (Mothers against decapentaplegic homolog); A0A182P4R0 (TGF_BETA_2 domain-containing protein); A0A182P9I3 (Receptor protein serine/threonine kinase); A0A182PHF9 (Serine/threonine-protein kinase receptor)
Mixed, incl. Negative regulation of sodium ion transmembrane transport, and Positive regulation of double-strand break repair: A0A182P1P9 (Uncharacterized protein); A0A182P423 (USP domain-containing protein); A0A182P479 (RING-type domain-containing protein); A0A182P4P1 (Uncharacterized protein); A0A182P841 (HECT domain-containing protein); A0A182P842 (Uncharacterized protein); A0A182PA25 (P53 domain-containing protein); A0A182PBN1 (Ubiquitin carboxyl-terminal hydrolase); A0A182PSN2 (Uncharacterized protein); A0A182PSN3 (SH2 domain-containing protein)
Negative regulation of sodium ion transmembrane transport, and p53, DNA-binding domain: A0A182P1P9 (Uncharacterized protein); A0A182P4P1 (Uncharacterized protein); A0A182P841 (HECT domain-containing protein); A0A182P842 (Uncharacterized protein); A0A182PA25 (P53 domain-containing protein)
Mixed, incl. Apoptosis - multiple species, and TRAF6 mediated NF-kB activation: A0A182NZZ3 (ANK_REP_REGION domain-containing protein); A0A182P1C2 (Uncharacterized protein); A0A182P1T6 (Uncharacterized protein); A0A182P213 (RING-type domain-containing protein); A0A182P2M9 (RING-type domain-containing protein); A0A182P376 (RHD domain-containing protein); A0A182P459 (ANK_REP_REGION domain-containing protein); A0A182P5M0 (Uncharacterized protein); A0A182P5T1 (Serine/threonine-protein phosphatase); A0A182P5Z6 (Caspase); A0A182PD13 (Uncharacterized protein); A0A182PD64 (Uncharacterized protein); A0A182PDP7 (Death domain-containing protein); A0A182PE54 (Poly [ADP-ribose] polymerase); A0A182PF02 (Uncharacterized protein); A0A182PFR0 (Protein kinase domain-containing protein); A0A182PIS9 (Uncharacterized protein); A0A182PJ81 (Protein cactus (TOLL pathway signalling)); A0A182PKW8 (Uncharacterized protein); A0A182PLM2 (Uncharacterized protein); A0A182PLS2 (ANK_REP_REGION domain-containing protein); A0A182PMW4 (Uncharacterized protein); A0A182PNL3 (Uncharacterized protein); A0A182PRW2 (Peptidoglycan-recognition protein); A0A182PTN2 (Uncharacterized protein); A0A182PTP6 (ANK_REP_REGION domain-containing protein); A0A182PTW0 (Death domain-containing protein); A0A182PVZ2 (Uncharacterized protein); A0A182PYQ6 (Uncharacterized protein); A0A240PLY8 (Uncharacterized protein); A0A240PN85 (Uncharacterized protein); A0A240PPR3 (Uncharacterized protein); A0A2C9GVC7 (RHD domain-containing protein); A0A3F2YWK9 (DUF4203 domain-containing protein); A0A3F2YWL0 (Uncharacterized protein)
Mixed, incl. TRAF6 mediated NF-kB activation, and Death domain: A0A182NZZ3 (ANK_REP_REGION domain-containing protein); A0A182P376 (RHD domain-containing protein); A0A182P459 (ANK_REP_REGION domain-containing protein); A0A182P5M0 (Uncharacterized protein); A0A182P5T1 (Serine/threonine-protein phosphatase); A0A182PD13 (Uncharacterized protein); A0A182PD64 (Uncharacterized protein); A0A182PDP7 (Death domain-containing protein); A0A182PF02 (Uncharacterized protein); A0A182PFR0 (Protein kinase domain-containing protein); A0A182PJ81 (Protein cactus (TOLL pathway signalling)); A0A182PLS2 (ANK_REP_REGION domain-containing protein); A0A182PNL3 (Uncharacterized protein); A0A182PRW2 (Peptidoglycan-recognition protein); A0A182PTN2 (Uncharacterized protein); A0A182PTP6 (ANK_REP_REGION domain-containing protein); A0A182PTW0 (Death domain-containing protein); A0A182PYQ6 (Uncharacterized protein); A0A2C9GVC7 (RHD domain-containing protein); A0A3F2YWK9 (DUF4203 domain-containing protein)
Mixed, incl. TRAF6 mediated NF-kB activation, and Death domain: A0A182P376 (RHD domain-containing protein); A0A182PD64 (Uncharacterized protein); A0A182PDP7 (Death domain-containing protein); A0A182PF02 (Uncharacterized protein); A0A182PFR0 (Protein kinase domain-containing protein); A0A182PJ81 (Protein cactus (TOLL pathway signalling)); A0A182PLS2 (ANK_REP_REGION domain-containing protein); A0A182PRW2 (Peptidoglycan-recognition protein); A0A182PTN2 (Uncharacterized protein); A0A182PTP6 (ANK_REP_REGION domain-containing protein); A0A182PTW0 (Death domain-containing protein); A0A182PYQ6 (Uncharacterized protein); A0A2C9GVC7 (RHD domain-containing protein); A0A3F2YWK9 (DUF4203 domain-containing protein)
TRAF6 mediated NF-kB activation, and K63-linked polyubiquitin modification-dependent protein binding: A0A182P376 (RHD domain-containing protein); A0A182PFR0 (Protein kinase domain-containing protein); A0A182PLS2 (ANK_REP_REGION domain-containing protein); A0A182PTN2 (Uncharacterized protein); A0A182PTP6 (ANK_REP_REGION domain-containing protein)
Death domain, and Domain of unknown function DUF4203: A0A182PDP7 (Death domain-containing protein); A0A182PF02 (Uncharacterized protein); A0A182PRW2 (Peptidoglycan-recognition protein); A0A182PTW0 (Death domain-containing protein); A0A3F2YWK9 (DUF4203 domain-containing protein)
Mixed, incl. Serine/Threonine protein phosphatase PP2A-like, and Regulation of phosphoprotein phosphatase activity: A0A182NZZ3 (ANK_REP_REGION domain-containing protein); A0A182P459 (ANK_REP_REGION domain-containing protein); A0A182P5M0 (Uncharacterized protein); A0A182P5T1 (Serine/threonine-protein phosphatase); A0A182PD13 (Uncharacterized protein); A0A182PNL3 (Uncharacterized protein)
Peptidase C14, p20 domain, and Caspase binding: A0A182P1C2 (Uncharacterized protein); A0A182P1T6 (Uncharacterized protein); A0A182P213 (RING-type domain-containing protein); A0A182P2M9 (RING-type domain-containing protein); A0A182P5Z6 (Caspase); A0A182PE54 (Poly [ADP-ribose] polymerase); A0A182PIS9 (Uncharacterized protein); A0A182PKW8 (Uncharacterized protein); A0A182PVZ2 (Uncharacterized protein); A0A240PLY8 (Uncharacterized protein); A0A240PPR3 (Uncharacterized protein); A0A3F2YWL0 (Uncharacterized protein)
Cysteine-type endopeptidase activity involved in apoptotic process, and Caspase binding: A0A182P213 (RING-type domain-containing protein); A0A182P2M9 (RING-type domain-containing protein); A0A182P5Z6 (Caspase); A0A182PIS9 (Uncharacterized protein); A0A182PVZ2 (Uncharacterized protein); A0A240PLY8 (Uncharacterized protein)
Ubiquitin-conjugating enzyme E2, and Ubl conjugation pathway: A0A182NZI1 (TMEM189_B_dmain domain-containing protein); A0A182P1M4 (Uncharacterized protein); A0A182P222 (SP-RING-type domain-containing protein); A0A182P2K1 (RING-type domain-containing protein); A0A182P2P4 (UBIQUITIN_CONJUGAT_2 domain-containing protein); A0A182P300 (UBIQUITIN_CONJUGAT_2 domain-containing protein); A0A182P361 (UBIQUITIN_CONJUGAT_2 domain-containing protein); A0A182P379 (HECT domain-containing protein); A0A182P488 (SUMO-activating enzyme subunit); A0A182P4J6 (UBIQUITIN_CONJUGAT_2 domain-containing protein); A0A182P599 (Uncharacterized protein); A0A182P5A1 (RBR-type E3 ubiquitin transferase); A0A182P5B6 (SUMO-conjugating enzyme); A0A182P625 (Uncharacterized protein); A0A182P6Y7 (ULP_PROTEASE domain-containing protein); A0A182P7X3 (Uncharacterized protein); A0A182P8Q7 (UBIQUITIN_CONJUGAT_2 domain-containing protein); A0A182P9B5 (HECT domain-containing protein); A0A182PD86 (Ubiquitin thioesterase); A0A182PDH8 (UBIQUITIN_CONJUGAT_2 domain-containing protein); A0A182PEA6 (UBIQUITIN_CONJUGAT_2 domain-containing protein); A0A182PEP5 (Uncharacterized protein); A0A182PGG1 (UBIQUITIN_CONJUGAT_2 domain-containing protein); A0A182PGV2 (Uncharacterized protein); A0A182PGV5 (Uncharacterized protein); A0A182PGV6 (Uncharacterized protein); A0A182PH29 (UBIQUITIN_CONJUGAT_2 domain-containing protein); A0A182PI15 (E3 ubiquitin-protein ligase); A0A182PIJ5 (UBIQUITIN_CONJUGAT_2 domain-containing protein); A0A182PJB3 (Aquaporin); A0A182PJC8 (RBR-type E3 ubiquitin transferase); A0A182PJE2 (HECT domain-containing protein); A0A182PJN3 (UBIQUITIN_CONJUGAT_2 domain-containing protein); A0A182PKF3 (Uncharacterized protein); A0A182PNK5 (DNA topoisomerase I); A0A182PPA2 (HECT domain-containing protein); A0A182PQG3 (RING-type domain-containing protein); A0A182PQT6 (Uncharacterized protein); A0A182PQT8 (RBR-type E3 ubiquitin transferase); A0A182PRB6 (E3 ubiquitin protein ligase); A0A182PRP1 (Uncharacterized protein); A0A182PSK3 (Small ubiquitin-related modifier); A0A182PSM7 (U-box domain-containing protein); A0A182PSZ9 (Uncharacterized protein); A0A182PTB2 (ThiF domain-containing protein); A0A182PU58 (UBIQUITIN_CONJUGAT_2 domain-containing protein); A0A182PUB6 (Small ubiquitin-related modifier); A0A182PUV7 (Uncharacterized protein); A0A182PV30 (UBIQUITIN_CONJUGAT_2 domain-containing protein); A0A182PW74 (UBIQUITIN_CONJUGAT_2 domain-containing protein); A0A182PWB7 (Uncharacterized protein); A0A182PWC0 (DNA topoisomerase 2); STAT-A (Signal transducer and activator of transcription)
Mixed, incl. Ubiquitin-conjugating enzyme E2, and Positive regulation of NF-kappaB transcription factor activity: A0A182NZI1 (TMEM189_B_dmain domain-containing protein); A0A182P1M4 (Uncharacterized protein); A0A182P222 (SP-RING-type domain-containing protein); A0A182P2K1 (RING-type domain-containing protein); A0A182P2P4 (UBIQUITIN_CONJUGAT_2 domain-containing protein); A0A182P300 (UBIQUITIN_CONJUGAT_2 domain-containing protein); A0A182P361 (UBIQUITIN_CONJUGAT_2 domain-containing protein); A0A182P488 (SUMO-activating enzyme subunit); A0A182P4J6 (UBIQUITIN_CONJUGAT_2 domain-containing protein); A0A182P599 (Uncharacterized protein); A0A182P5A1 (RBR-type E3 ubiquitin transferase); A0A182P5B6 (SUMO-conjugating enzyme); A0A182P6Y7 (ULP_PROTEASE domain-containing protein); A0A182P7X3 (Uncharacterized protein); A0A182P8Q7 (UBIQUITIN_CONJUGAT_2 domain-containing protein); A0A182PD86 (Ubiquitin thioesterase); A0A182PDH8 (UBIQUITIN_CONJUGAT_2 domain-containing protein); A0A182PEA6 (UBIQUITIN_CONJUGAT_2 domain-containing protein); A0A182PGG1 (UBIQUITIN_CONJUGAT_2 domain-containing protein); A0A182PGV2 (Uncharacterized protein); A0A182PGV5 (Uncharacterized protein); A0A182PGV6 (Uncharacterized protein); A0A182PH29 (UBIQUITIN_CONJUGAT_2 domain-containing protein); A0A182PIJ5 (UBIQUITIN_CONJUGAT_2 domain-containing protein); A0A182PJB3 (Aquaporin); A0A182PJC8 (RBR-type E3 ubiquitin transferase); A0A182PJE2 (HECT domain-containing protein); A0A182PJN3 (UBIQUITIN_CONJUGAT_2 domain-containing protein); A0A182PKF3 (Uncharacterized protein); A0A182PNK5 (DNA topoisomerase I); A0A182PRB6 (E3 ubiquitin protein ligase); A0A182PSK3 (Small ubiquitin-related modifier); A0A182PSM7 (U-box domain-containing protein); A0A182PSZ9 (Uncharacterized protein); A0A182PTB2 (ThiF domain-containing protein); A0A182PU58 (UBIQUITIN_CONJUGAT_2 domain-containing protein); A0A182PUB6 (Small ubiquitin-related modifier); A0A182PUV7 (Uncharacterized protein); A0A182PV30 (UBIQUITIN_CONJUGAT_2 domain-containing protein); A0A182PW74 (UBIQUITIN_CONJUGAT_2 domain-containing protein); A0A182PWB7 (Uncharacterized protein); A0A182PWC0 (DNA topoisomerase 2); STAT-A (Signal transducer and activator of transcription)
Ubiquitin-conjugating enzyme E2, and Processing and activation of SUMO: A0A182NZI1 (TMEM189_B_dmain domain-containing protein); A0A182P1M4 (Uncharacterized protein); A0A182P222 (SP-RING-type domain-containing protein); A0A182P2K1 (RING-type domain-containing protein); A0A182P2P4 (UBIQUITIN_CONJUGAT_2 domain-containing protein); A0A182P300 (UBIQUITIN_CONJUGAT_2 domain-containing protein); A0A182P361 (UBIQUITIN_CONJUGAT_2 domain-containing protein); A0A182P488 (SUMO-activating enzyme subunit); A0A182P4J6 (UBIQUITIN_CONJUGAT_2 domain-containing protein); A0A182P5B6 (SUMO-conjugating enzyme); A0A182P6Y7 (ULP_PROTEASE domain-containing protein); A0A182P8Q7 (UBIQUITIN_CONJUGAT_2 domain-containing protein); A0A182PD86 (Ubiquitin thioesterase); A0A182PDH8 (UBIQUITIN_CONJUGAT_2 domain-containing protein); A0A182PEA6 (UBIQUITIN_CONJUGAT_2 domain-containing protein); A0A182PGG1 (UBIQUITIN_CONJUGAT_2 domain-containing protein); A0A182PH29 (UBIQUITIN_CONJUGAT_2 domain-containing protein); A0A182PIJ5 (UBIQUITIN_CONJUGAT_2 domain-containing protein); A0A182PJB3 (Aquaporin); A0A182PJC8 (RBR-type E3 ubiquitin transferase); A0A182PJE2 (HECT domain-containing protein); A0A182PJN3 (UBIQUITIN_CONJUGAT_2 domain-containing protein); A0A182PKF3 (Uncharacterized protein); A0A182PNK5 (DNA topoisomerase I); A0A182PRB6 (E3 ubiquitin protein ligase); A0A182PSK3 (Small ubiquitin-related modifier); A0A182PSM7 (U-box domain-containing protein); A0A182PSZ9 (Uncharacterized protein); A0A182PTB2 (ThiF domain-containing protein); A0A182PU58 (UBIQUITIN_CONJUGAT_2 domain-containing protein); A0A182PUB6 (Small ubiquitin-related modifier); A0A182PV30 (UBIQUITIN_CONJUGAT_2 domain-containing protein); A0A182PW74 (UBIQUITIN_CONJUGAT_2 domain-containing protein); A0A182PWB7 (Uncharacterized protein); A0A182PWC0 (DNA topoisomerase 2); STAT-A (Signal transducer and activator of transcription)
Ubiquitin-conjugating enzyme E2, and Modified RING finger domain: A0A182NZI1 (TMEM189_B_dmain domain-containing protein); A0A182P1M4 (Uncharacterized protein); A0A182P2K1 (RING-type domain-containing protein); A0A182P2P4 (UBIQUITIN_CONJUGAT_2 domain-containing protein); A0A182P300 (UBIQUITIN_CONJUGAT_2 domain-containing protein); A0A182P361 (UBIQUITIN_CONJUGAT_2 domain-containing protein); A0A182P4J6 (UBIQUITIN_CONJUGAT_2 domain-containing protein); A0A182P8Q7 (UBIQUITIN_CONJUGAT_2 domain-containing protein); A0A182PD86 (Ubiquitin thioesterase); A0A182PDH8 (UBIQUITIN_CONJUGAT_2 domain-containing protein); A0A182PEA6 (UBIQUITIN_CONJUGAT_2 domain-containing protein); A0A182PGG1 (UBIQUITIN_CONJUGAT_2 domain-containing protein); A0A182PH29 (UBIQUITIN_CONJUGAT_2 domain-containing protein); A0A182PIJ5 (UBIQUITIN_CONJUGAT_2 domain-containing protein); A0A182PJC8 (RBR-type E3 ubiquitin transferase); A0A182PJE2 (HECT domain-containing protein); A0A182PJN3 (UBIQUITIN_CONJUGAT_2 domain-containing protein); A0A182PKF3 (Uncharacterized protein); A0A182PRB6 (E3 ubiquitin protein ligase); A0A182PSM7 (U-box domain-containing protein); A0A182PSZ9 (Uncharacterized protein); A0A182PU58 (UBIQUITIN_CONJUGAT_2 domain-containing protein); A0A182PV30 (UBIQUITIN_CONJUGAT_2 domain-containing protein); A0A182PW74 (UBIQUITIN_CONJUGAT_2 domain-containing protein); A0A182PWB7 (Uncharacterized protein)
Ubiquitin-conjugating enzyme E2, and Modified RING finger domain: A0A182NZI1 (TMEM189_B_dmain domain-containing protein); A0A182P1M4 (Uncharacterized protein); A0A182P2K1 (RING-type domain-containing protein); A0A182P2P4 (UBIQUITIN_CONJUGAT_2 domain-containing protein); A0A182P300 (UBIQUITIN_CONJUGAT_2 domain-containing protein); A0A182P361 (UBIQUITIN_CONJUGAT_2 domain-containing protein); A0A182P8Q7 (UBIQUITIN_CONJUGAT_2 domain-containing protein); A0A182PD86 (Ubiquitin thioesterase); A0A182PGG1 (UBIQUITIN_CONJUGAT_2 domain-containing protein); A0A182PIJ5 (UBIQUITIN_CONJUGAT_2 domain-containing protein); A0A182PKF3 (Uncharacterized protein); A0A182PRB6 (E3 ubiquitin protein ligase); A0A182PSM7 (U-box domain-containing protein); A0A182PSZ9 (Uncharacterized protein); A0A182PU58 (UBIQUITIN_CONJUGAT_2 domain-containing protein); A0A182PW74 (UBIQUITIN_CONJUGAT_2 domain-containing protein); A0A182PWB7 (Uncharacterized protein)
Ubiquitin conjugating enzyme complex, and Ubiquitin-conjugating enzyme E2: A0A182NZI1 (TMEM189_B_dmain domain-containing protein); A0A182P1M4 (Uncharacterized protein); A0A182P2P4 (UBIQUITIN_CONJUGAT_2 domain-containing protein); A0A182P361 (UBIQUITIN_CONJUGAT_2 domain-containing protein); A0A182P8Q7 (UBIQUITIN_CONJUGAT_2 domain-containing protein); A0A182PGG1 (UBIQUITIN_CONJUGAT_2 domain-containing protein); A0A182PIJ5 (UBIQUITIN_CONJUGAT_2 domain-containing protein); A0A182PKF3 (Uncharacterized protein); A0A182PRB6 (E3 ubiquitin protein ligase); A0A182PW74 (UBIQUITIN_CONJUGAT_2 domain-containing protein); A0A182PWB7 (Uncharacterized protein)
Mixed, incl. IRAK1 recruits IKK complex, and K48-linked polyubiquitin modification-dependent protein binding: A0A182NZI1 (TMEM189_B_dmain domain-containing protein); A0A182P1M4 (Uncharacterized protein); A0A182P8Q7 (UBIQUITIN_CONJUGAT_2 domain-containing protein); A0A182PGG1 (UBIQUITIN_CONJUGAT_2 domain-containing protein); A0A182PIJ5 (UBIQUITIN_CONJUGAT_2 domain-containing protein); A0A182PWB7 (Uncharacterized protein)
Ubiquitin conjugating enzyme activity: A0A182P4J6 (UBIQUITIN_CONJUGAT_2 domain-containing protein); A0A182PEA6 (UBIQUITIN_CONJUGAT_2 domain-containing protein); A0A182PH29 (UBIQUITIN_CONJUGAT_2 domain-containing protein); A0A182PJN3 (UBIQUITIN_CONJUGAT_2 domain-containing protein); A0A182PV30 (UBIQUITIN_CONJUGAT_2 domain-containing protein)
Central nervous system projection neuron axonogenesis, and Ubiquitin activating enzyme binding: A0A182P488 (SUMO-activating enzyme subunit); A0A182P5B6 (SUMO-conjugating enzyme); A0A182P6Y7 (ULP_PROTEASE domain-containing protein); A0A182PJB3 (Aquaporin); A0A182PSK3 (Small ubiquitin-related modifier); A0A182PTB2 (ThiF domain-containing protein); A0A182PUB6 (Small ubiquitin-related modifier)
HECT domain: A0A182P379 (HECT domain-containing protein); A0A182P625 (Uncharacterized protein); A0A182P9B5 (HECT domain-containing protein); A0A182PI15 (E3 ubiquitin-protein ligase); A0A182PPA2 (HECT domain-containing protein); A0A182PRP1 (Uncharacterized protein)
Positive regulation of glycolytic process, and Regulation of metaphase plate congression: A0A182NZI4 (Uncharacterized protein); A0A182P0P6 (Uncharacterized protein); A0A182P0P7 (Uncharacterized protein); A0A182PRW1 (Uncharacterized protein); A0A182PV78 (Uncharacterized protein)
Mixed, incl. Intraciliary transport particle, and Choline catabolism: A0A182P030 (Outer segment 4); A0A182P058 (Uncharacterized protein); A0A182P059 (Uncharacterized protein); A0A182P080 (EF-hand domain-containing protein); A0A182P098 (ANK_REP_REGION domain-containing protein); A0A182P099 (ANK_REP_REGION domain-containing protein); A0A182P1G3 (GMC_OxRdtase_N domain-containing protein); A0A182P1V8 (Uncharacterized protein); A0A182P2D5 (Uncharacterized protein); A0A182P320 (ANK_REP_REGION domain-containing protein); A0A182P5M4 (Uncharacterized protein); A0A182P688 (Intraflagellar transport 57); A0A182P6F9 (Intraflagellar transport 52); A0A182P798 (GMC_oxred_C domain-containing protein); A0A182P799 (GMC_OxRdtase_N domain-containing protein); A0A182P7A0 (GMC_OxRdtase_N domain-containing protein); A0A182P7C6 (GMC_oxred_C domain-containing protein); A0A182P7P5 (Uncharacterized protein); A0A182P815 (TPR_REGION domain-containing protein); A0A182PAX1 (Uncharacterized protein); A0A182PAX2 (PDZ domain-containing protein); A0A182PB29 (Uncharacterized protein); A0A182PB50 (Uncharacterized protein); A0A182PB53 (GMC_OxRdtase_N domain-containing protein); A0A182PBC1 (Uncharacterized protein); A0A182PBC2 (Uncharacterized protein); A0A182PBC4 (Uncharacterized protein); A0A182PBZ9 (Protein king tubby); A0A182PCJ0 (Uncharacterized protein); A0A182PEH9 (IFT81_CH domain-containing protein); A0A182PEV0 (Outer segment 6); A0A182PF80 (Outer segment 5); A0A182PGF5 (Outer segment 2); A0A182PGV0 (GMC_OxRdtase_N domain-containing protein); A0A182PHV4 (Uncharacterized protein); A0A182PJS9 (Uncharacterized protein); A0A182PK34 (Uncharacterized protein); A0A182PL19 (Protein-tyrosine sulfotransferase); A0A182PLR5 (Uncharacterized protein); A0A182PLR6 (Uncharacterized protein); A0A182PLZ6 (PDZ domain-containing protein); A0A182PLZ7 (Uncharacterized protein); A0A182PN04 (GRIP domain-containing protein); A0A182PNF5 (Uncharacterized protein); A0A182PRY9 (Outer segment 1); A0A182PT76 (Uncharacterized protein); A0A182PU11 (Reduced mechanoreceptor potential A); A0A182PU47 (ANK_REP_REGION domain-containing protein); A0A182PUA3 (Uncharacterized protein); A0A182PUE2 (Uncharacterized protein); A0A182PUE3 (PDZ domain-containing protein); A0A182PUS8 (No mechanoreceptor potential B); A0A182PVU1 (Reduced mechanoreceptor potential A); A0A240PK67 (GMC_OxRdtase_N domain-containing protein); A0A240PK72 (PDZ domain-containing protein); A0A3F2YWI6 (Uncharacterized protein)
